# Staphylococcus aureus PMB196-1

Carbohydrate-active enzymes of this genome, by CAZy family (locus or protein name [GenBank protein]).
Taxonomy ID: 1280
Lineage: cellular organisms; Bacteria; Bacillati; Bacillota; Bacilli; Caryophanales; Staphylococcaceae; Staphylococcus
Glycoside Hydrolases (GH) in 13 proteins; GlycosylTransferases (GT) in 22 proteins; Polysaccharide Lyases (PL) in 1 proteins; Carbohydrate Esterases (CE) in 2 proteins; Carbohydrate-Binding Modules (CBM) in 6 proteins

GH1 (2): HCU71_04040 [QIT40305.1]; HCU71_00230 (LacG) [QIT39598.1]
GH13 (2): HCU71_09945 [QIT41394.1]; HCU71_04995 (TreC) [QIT40480.1]
GH73 (4): HCU71_11285 [QIT41650.1]; HCU71_02620 [QIT40046.1]; HCU71_07590 [QIT40948.1]; HCU71_00820 [QIT42014.1]
GH170 (1): HCU71_03650 [QIT42034.1]
GHnc (4): HCU71_12475 [QIT41829.1]; HCU71_02200 (IsaA) [QIT39968.1]; HCU71_13145 (SceD) [QIT41945.1]; HCU71_03210 [QIT42028.1]
GT2 (5): HCU71_02170 [QIT39963.1]; HCU71_02730 (PgaC) [QIT40067.1]; HCU71_05940 [QIT40638.1]; HCU71_06265 [QIT40701.1]; HCU71_04000 [QIT40298.1]
GT4 (8): HCU71_05565 [QIT40570.1]; HCU71_03500 [QIT40209.1]; HCU71_02640 (GtfA) [QIT40050.1]; HCU71_03485 [QIT40206.1]; HCU71_07495 (fragment) [QIT40930.1]; HCU71_05570 [QIT40571.1]; HCU71_03350 [QIT40179.1]; HCU71_09690 (BshA) [QIT41347.1]
GT8 (1): HCU71_02635 (GtfB) [QIT40049.1]
GT26 (1): HCU71_05920 [QIT40634.1]
GT28 (2): HCU71_09490 [QIT41309.1]; HCU71_07385 [QIT40913.1]
GT51 (3): HCU71_11050 [QIT41606.1]; HCU71_11990 (SgtB) [QIT41741.1]; HCU71_09650 [QIT41339.1]
GT119 (2): HCU71_07900 [QIT41008.1]; HCU71_13075 [QIT41933.1]
PL8 (1): HCU71_00300 [QIT39611.1]
CE4 (1): HCU71_02740 (IcaB) [QIT40069.1]
CE9 (1): HCU71_06250 (NagA) [QIT40698.1]
CBM50 (4): HCU71_03255 (SpA) [QIT40160.1]; HCU71_09810 (EbpS) [QIT41368.1]; HCU71_08585 [QIT41139.1]; HCU71_06540 [QIT40754.1]
CBM50+CBM50 (1): HCU71_06065 [QIT40663.1]
CBM50+CBM50+CBM50 (1): HCU71_04940 (AaA) [QIT40470.1]